Arginine and proline metabolism in Lelliottia amnigena
Subsystem of Lelliottia_amnigena_S30_bc30__testmultiplegenomes_RAST_fbamodel_SEED_model (TheMEMOLab/SalmonMicrobialGenomeAtlas_SMGA), a genome-scale metabolic model of Lelliottia amnigena. It holds 28 reactions and 38 genes.
The model file names no subsystems; reactions are grouped by the subsystem or pathway that their identifiers have in BiGG, VMH, KEGG or MetaCyc, so a group may be only a fragment of its pathway.

1. Creatinine iminohydrolase (rxn02090_c0), EC 3.5.4.1, 3.5.4.21
   H2O + H+ + Creatinine ⇌ NH3 + N-Methylhydantoin  (cytosol_0)
   Genes: Lelliottia_amnigena_S30_bc30__testmultiplegenomes.RAST.CDS.2547

2. L-Arginine iminohydrolase (rxn00395_c0), EC 3.5.3.6
   H2O + L-Arginine → NH3 + Citrulline  (cytosol_0)
   Genes: Lelliottia_amnigena_S30_bc30__testmultiplegenomes.RAST.CDS.1637

3. N-acetyl-L-citrulline amidohydrolase (rxn15972_c0), EC 3.5.1.16
   H2O + N-Acetyl-L-citrulline ⇌ Acetate + Citrulline  (cytosol_0)
   Genes: Lelliottia_amnigena_S30_bc30__testmultiplegenomes.RAST.CDS.2277

4. N2-Acetyl-L-ornithine amidohydrolase (rxn00469_c0), EC 3.5.1.14, 3.5.1.16
   H2O + N-Acetylornithine ⇌ Acetate + Ornithine  (cytosol_0)
   Genes: Lelliottia_amnigena_S30_bc30__testmultiplegenomes.RAST.CDS.2277

5. L ornithine carboxy lyase putrescine forming (rxn00470_c0), EC 4.1.1.17
   Ornithine + H+ → CO2 + Putrescine  (cytosol_0)
   Genes: Lelliottia_amnigena_S30_bc30__testmultiplegenomes.RAST.CDS.894 or Lelliottia_amnigena_S30_bc30__testmultiplegenomes.RAST.CDS.2986

6. putrescine:2-oxoglutarate aminotransferase (rxn00856_c0), EC 2.6.1.29, 2.6.1.82
   2-Oxoglutarate + Putrescine ⇌ L-Glutamate + 4-Aminobutanal  (cytosol_0)
   Genes: Lelliottia_amnigena_S30_bc30__testmultiplegenomes.RAST.CDS.2839

7. N2-succinyl-L-ornithine:2-oxoglutarate 5-aminotransferase (rxn02944_c0), EC 2.6.1.13, 2.6.1.81
   2-Oxoglutarate + N2-Succinyl-L-ornithine ⇌ L-Glutamate + N-Succinyl-L-glutamate 5-semialdehyde  (cytosol_0)
   Genes: Lelliottia_amnigena_S30_bc30__testmultiplegenomes.RAST.CDS.382

8. ATP:L-glutamate 5-phosphotransferase (rxn00179_c0), EC 2.7.2.11
   ATP + L-Glutamate → ADP + L-Glutamyl 5-phosphate  (cytosol_0)
   Genes: Lelliottia_amnigena_S30_bc30__testmultiplegenomes.RAST.CDS.1283

9. L glutamate 5 semialdehyde NADP plus 5 oxidoreductase phosphorylating (rxn02373_c0), EC 1.2.1.41
   NADPH + H+ + L-Glutamyl 5-phosphate → NADP + Phosphate + L-Glutamate5-semialdehyde  (cytosol_0)
   Genes: Lelliottia_amnigena_S30_bc30__testmultiplegenomes.RAST.CDS.1282

10. L-glutamate 5-semialdehyde dehydratase (spontaneous) (rxn02374_c0)
   L-Glutamate5-semialdehyde → H2O + H+ + 1-Pyrroline-5-carboxylate  (cytosol_0)
   Genes: unknown gene

11. Proline dehydrogenase (rxn09188_c0), EC 1.5.99.8
   FAD + L-Proline ⇌ FADH2 + 1-Pyrroline-5-carboxylate  (cytosol_0)
   Genes: Lelliottia_amnigena_S30_bc30__testmultiplegenomes.RAST.CDS.558

12. L-Proline:NADP+ 5-oxidoreductase (rxn00931_c0), EC 1.5.1.2
   NADP + L-Proline ⇌ NADPH + 2 H+ + 1-Pyrroline-5-carboxylate  (cytosol_0)
   Genes: Lelliottia_amnigena_S30_bc30__testmultiplegenomes.RAST.CDS.1241

13. L-Proline:NAD+ 5-oxidoreductase (rxn00929_c0), EC 1.5.1.2
   NAD + L-Proline ⇌ NADH + 2 H+ + 1-Pyrroline-5-carboxylate  (cytosol_0)
   Genes: Lelliottia_amnigena_S30_bc30__testmultiplegenomes.RAST.CDS.1241

14. L-Glutamate 5-semialdehyde:NAD+ oxidoreductase (rxn00183_c0), EC 1.2.1.88, 1.5.1.12
   H2O + NAD + L-Glutamate5-semialdehyde → NADH + L-Glutamate + 2 H+  (cytosol_0)
   Genes: Lelliottia_amnigena_S30_bc30__testmultiplegenomes.RAST.CDS.558

15. Acetyl-CoA:L-glutamate N-acetyltransferase (rxn00192_c0), EC 2.3.1.1
   Acetyl-CoA + L-Glutamate → CoA + H+ + N-Acetyl-L-glutamate  (cytosol_0)
   Genes: Lelliottia_amnigena_S30_bc30__testmultiplegenomes.RAST.CDS.3119 or (Lelliottia_amnigena_S30_bc30__testmultiplegenomes.RAST.CDS.3734 or Lelliottia_amnigena_S30_bc30__testmultiplegenomes.RAST.CDS.4645 or Lelliottia_amnigena_S30_bc30__testmultiplegenomes.RAST.CDS.2412 or Lelliottia_amnigena_S30_bc30__testmultiplegenomes.RAST.CDS.4642 or Lelliottia_amnigena_S30_bc30__testmultiplegenomes.RAST.CDS.3098 or Lelliottia_amnigena_S30_bc30__testmultiplegenomes.RAST.CDS.4479 or Lelliottia_amnigena_S30_bc30__testmultiplegenomes.RAST.CDS.3720)

16. ATP:N-acetyl-L-glutamate 5-phosphotransferase (rxn01917_c0), EC 2.7.2.8
   ATP + N-Acetyl-L-glutamate ⇌ ADP + n-acetylglutamyl-phosphate  (cytosol_0)
   Genes: Lelliottia_amnigena_S30_bc30__testmultiplegenomes.RAST.CDS.2280 or Lelliottia_amnigena_S30_bc30__testmultiplegenomes.RAST.CDS.2279

17. N acetyl L glutamate 5 semialdehyde NADP plus 5 oxidoreductase phosphrylating (rxn02465_c0), EC 1.2.1.38
   NADPH + H+ + n-acetylglutamyl-phosphate → NADP + Phosphate + 2-Acetamido-5-oxopentanoate  (cytosol_0)
   Genes: Lelliottia_amnigena_S30_bc30__testmultiplegenomes.RAST.CDS.2278

18. N2-Acetyl-L-ornithine:2-oxoglutarate aminotransferase (rxn01637_c0), EC 2.6.1.11
   2-Oxoglutarate + N-Acetylornithine ⇌ L-Glutamate + 2-Acetamido-5-oxopentanoate  (cytosol_0)
   Genes: Lelliottia_amnigena_S30_bc30__testmultiplegenomes.RAST.CDS.2555 or Lelliottia_amnigena_S30_bc30__testmultiplegenomes.RAST.CDS.2554

19. N-succinyl-L-glutamate amidohydrolase (rxn00291_c0), EC 3.5.1.96
   H2O + N-Succinyl-L-glutamate ⇌ L-Glutamate + Succinate  (cytosol_0)
   Genes: Lelliottia_amnigena_S30_bc30__testmultiplegenomes.RAST.CDS.378

20. N-succinyl-L-glutamate 5-semialdehyde:NAD+ oxidoreductase (rxn03422_c0), EC 1.2.1.-, 1.2.1.71
   H2O + NAD + N-Succinyl-L-glutamate 5-semialdehyde → NADH + 2 H+ + N-Succinyl-L-glutamate  (cytosol_0)
   Genes: Lelliottia_amnigena_S30_bc30__testmultiplegenomes.RAST.CDS.380

21. 4-aminobutanal:NAD+ 1-oxidoreductase (rxn01851_c0), EC 1.2.1.-, 1.2.1.19, 1.2.1.3
   H2O + NAD + 4-Aminobutanal → NADH + 2 H+ + GABA  (cytosol_0)
   Genes: Lelliottia_amnigena_S30_bc30__testmultiplegenomes.RAST.CDS.4436

22. Carbamoyl-phosphate:L-ornithine carbamoyltransferase (rxn01019_c0), EC 2.1.3.3
   Ornithine + Carbamoylphosphate → Phosphate + H+ + Citrulline  (cytosol_0)
   Genes: Lelliottia_amnigena_S30_bc30__testmultiplegenomes.RAST.CDS.1634 or Lelliottia_amnigena_S30_bc30__testmultiplegenomes.RAST.CDS.1639 or Lelliottia_amnigena_S30_bc30__testmultiplegenomes.RAST.CDS.1635

23. 4-Guanidinobutanamide amidohydrolase (rxn02275_c0), EC 3.5.1.4
   H2O + 4-Guanidinobutanamide → NH3 + 4-Guanidinobutanoate  (cytosol_0)
   Genes: Lelliottia_amnigena_S30_bc30__testmultiplegenomes.RAST.CDS.944 or Lelliottia_amnigena_S30_bc30__testmultiplegenomes.RAST.CDS.1295

24. L arginine carboxy lyase agmatine forming (rxn00405_c0), EC 4.1.1.19
   L-Arginine + H+ → CO2 + Agmatine  (cytosol_0)
   Genes: Lelliottia_amnigena_S30_bc30__testmultiplegenomes.RAST.CDS.3025

25. Agmatine amidinohydrolase (rxn00858_c0), EC 3.5.3.11
   H2O + Agmatine → Urea + Putrescine  (cytosol_0)
   Genes: Lelliottia_amnigena_S30_bc30__testmultiplegenomes.RAST.CDS.3026

26. succinyl-CoA:L-arginine N2-succinyltransferase (rxn00601_c0), EC 2.3.1.109
   L-Arginine + Succinyl-CoA → CoA + H+ + N2-Succinyl-L-arginine  (cytosol_0)
   Genes: Lelliottia_amnigena_S30_bc30__testmultiplegenomes.RAST.CDS.381

27. N2-succinyl-L-arginine iminohydrolase (decarboxylating) (rxn02927_c0), EC 2.6.1.69, 3.5.3.23
   2 H2O + 2 H+ + N2-Succinyl-L-arginine → CO2 + 2 NH3 + N2-Succinyl-L-ornithine  (cytosol_0)
   Genes: Lelliottia_amnigena_S30_bc30__testmultiplegenomes.RAST.CDS.379

28. Urea-1-carboxylate amidohydrolase (rxn00002_c0), EC 3.5.1.54
   H2O + 3 H+ + Allophanate → 2 CO2 + 2 NH3  (cytosol_0)
   Genes: Lelliottia_amnigena_S30_bc30__testmultiplegenomes.RAST.CDS.885 and Lelliottia_amnigena_S30_bc30__testmultiplegenomes.RAST.CDS.884

Genes: Lelliottia_amnigena_S30_bc30__testmultiplegenomes.RAST.CDS.382, Lelliottia_amnigena_S30_bc30__testmultiplegenomes.RAST.CDS.1283, Lelliottia_amnigena_S30_bc30__testmultiplegenomes.RAST.CDS.3119, Lelliottia_amnigena_S30_bc30__testmultiplegenomes.RAST.CDS.3734, Lelliottia_amnigena_S30_bc30__testmultiplegenomes.RAST.CDS.4645, Lelliottia_amnigena_S30_bc30__testmultiplegenomes.RAST.CDS.2412, Lelliottia_amnigena_S30_bc30__testmultiplegenomes.RAST.CDS.4642, Lelliottia_amnigena_S30_bc30__testmultiplegenomes.RAST.CDS.3098, Lelliottia_amnigena_S30_bc30__testmultiplegenomes.RAST.CDS.4479, Lelliottia_amnigena_S30_bc30__testmultiplegenomes.RAST.CDS.3720, Lelliottia_amnigena_S30_bc30__testmultiplegenomes.RAST.CDS.2547, Lelliottia_amnigena_S30_bc30__testmultiplegenomes.RAST.CDS.894, Lelliottia_amnigena_S30_bc30__testmultiplegenomes.RAST.CDS.2986, Lelliottia_amnigena_S30_bc30__testmultiplegenomes.RAST.CDS.1637, Lelliottia_amnigena_S30_bc30__testmultiplegenomes.RAST.CDS.558, Lelliottia_amnigena_S30_bc30__testmultiplegenomes.RAST.CDS.2555, Lelliottia_amnigena_S30_bc30__testmultiplegenomes.RAST.CDS.2554, Lelliottia_amnigena_S30_bc30__testmultiplegenomes.RAST.CDS.944, Lelliottia_amnigena_S30_bc30__testmultiplegenomes.RAST.CDS.1295, Lelliottia_amnigena_S30_bc30__testmultiplegenomes.RAST.CDS.2839, Lelliottia_amnigena_S30_bc30__testmultiplegenomes.RAST.CDS.3025, Lelliottia_amnigena_S30_bc30__testmultiplegenomes.RAST.CDS.381, Lelliottia_amnigena_S30_bc30__testmultiplegenomes.RAST.CDS.2280, Lelliottia_amnigena_S30_bc30__testmultiplegenomes.RAST.CDS.2279, Lelliottia_amnigena_S30_bc30__testmultiplegenomes.RAST.CDS.1241, Lelliottia_amnigena_S30_bc30__testmultiplegenomes.RAST.CDS.380, Lelliottia_amnigena_S30_bc30__testmultiplegenomes.RAST.CDS.2277, Lelliottia_amnigena_S30_bc30__testmultiplegenomes.RAST.CDS.3026, Lelliottia_amnigena_S30_bc30__testmultiplegenomes.RAST.CDS.378, Lelliottia_amnigena_S30_bc30__testmultiplegenomes.RAST.CDS.4436, Lelliottia_amnigena_S30_bc30__testmultiplegenomes.RAST.CDS.379, Lelliottia_amnigena_S30_bc30__testmultiplegenomes.RAST.CDS.1282, Lelliottia_amnigena_S30_bc30__testmultiplegenomes.RAST.CDS.2278, Lelliottia_amnigena_S30_bc30__testmultiplegenomes.RAST.CDS.885, Lelliottia_amnigena_S30_bc30__testmultiplegenomes.RAST.CDS.884, Lelliottia_amnigena_S30_bc30__testmultiplegenomes.RAST.CDS.1634, Lelliottia_amnigena_S30_bc30__testmultiplegenomes.RAST.CDS.1639, Lelliottia_amnigena_S30_bc30__testmultiplegenomes.RAST.CDS.1635